A KEGG organism pathway
Organism: Methanimicrococcus stummii (Prokaryotes > Archaea > Methanobacteriota > Methanimicrococcus)
Projected from a reference pathway through KEGG orthologs, so not all of it need apply to this organism.

Reactions
Phenylacetic acid => Phenylacetyl-CoA. ATP + Phenylacetic acid + CoA <=> AMP + Diphosphate + Phenylacetyl-CoA (R02539, EC 6.2.1.30). Catalysed by phenylacetate-CoA ligase: paaK (MmiEs2_05900), MmiEs2_12750.
Phenylpyruvate <=> L-Phenylalanine. L-Phenylalanine + 2-Oxoglutarate <=> Phenylpyruvate + L-Glutamate (R00694, EC 2.6.1.1, 2.6.1.9). Catalysed by aspartate aminotransferase: aspC_1 (MmiEs2_02390), aspC_2 (MmiEs2_06370); histidinol-phosphate aminotransferase: hisC_1 (MmiEs2_00450).

The pathway described above: Phenylalanine metabolism - Methanimicrococcus stummii
KEGG pathway mees00360
Class: Metabolism > Amino acid metabolism
